Starch and sucrose metabolism - Roseibium porphyridii
KEGG pathway rpop00500
Organism: Roseibium porphyridii (Prokaryotes > Bacteria > Alphaproteobacteria > Roseibium)
The steps and any description are KEGG's general ones. This genome's genes are matched to them by orthology.
Class: Metabolism > Carbohydrate metabolism

[Glycogen biosynthesis, glucose-1P => glycogen/starch (module M00854, complete in this genome)]
1) D-Glucose 1-phosphate => UDP-glucose. UTP + D-Glucose 1-phosphate <=> Diphosphate + UDP-glucose (R00289, EC 2.7.7.9). Catalysed by UTP--glucose-1-phosphate uridylyltransferase: galU (K1718_15390).
2) UDP-glucose => Amylose. Reaction R00292. No gene is listed for this step.
3) From the substrate of step 1: D-Glucose 1-phosphate => ADP-glucose. ATP + D-Glucose 1-phosphate <=> Diphosphate + ADP-glucose (R00948, EC 2.7.7.27). Catalysed by glucose-1-phosphate adenylyltransferase: glgC (K1718_06985).
4) ADP-glucose => Amylose. ADP-glucose + Amylose <=> ADP + Amylose (R02421, EC 2.4.1.21). Catalysed by starch synthase: glgA (K1718_06990).
5) Amylose <=> Starch (R02110, EC 2.4.1.18). Catalysed by 1,4-alpha-glucan branching enzyme: glgB (K1718_06980).

[Glycogen degradation, glycogen => glucose-6P (module M00855, partly present)]
1) Starch => D-Glucose 1-phosphate. Starch + Orthophosphate <=> Amylose + D-Glucose 1-phosphate (R02111, EC 2.4.1.1). Catalysed by glycogen phosphorylase: K1718_06975; 4-alpha-glucanotransferase: malQ (K1718_07000).
2) D-Glucose 1-phosphate <=> D-Glucose 6-phosphate (R08639, EC 5.4.2.2). Catalysed by phosphoglucomutase: K1718_07005; phosphomannomutase / phosphoglucomutase: K1718_24480.

[Further reactions]
* Starch => Maltodextrin. Starch + n H2O <=> (n+1) Maltodextrin (R11261, EC 3.2.1.68). Catalysed by isoamylase: glgX (K1718_06995).
* D-Glucose 1-phosphate => CDP-glucose. CTP + D-Glucose 1-phosphate <=> Diphosphate + CDP-glucose (R00956, EC 2.7.7.33). Catalysed by glucose-1-phosphate cytidylyltransferase: rfbF (K1718_00840).
* D-Glucose => D-Glucose 6-phosphate. ATP + D-Glucose <=> ADP + D-Glucose 6-phosphate (R00299, EC 2.7.1.2). Catalysed by glucokinase: K1718_00520, K1718_24575.
* D-Glucose 6-phosphate <=> D-Fructose 6-phosphate (R00771, EC 5.3.1.9). Catalysed by glucose-6-phosphate isomerase: pgi (K1718_10725).
* Cellobiose => D-Glucose. Cellobiose + H2O <=> 2 D-Glucose (R00306, EC 3.2.1.21). Catalysed by beta-glucosidase: K1718_10025.
* Cellulose => Cellodextrin. Cellulose + H2O <=> Cellulose + Cellodextrin (R11307, EC 3.2.1.4). Catalysed by endoglucanase: K1718_25040.
* Cellodextrin => Cellobiose + D-Glucose. Cellodextrin + (n-2) H2O <=> (n-2) D-Glucose + Cellobiose (R02887, EC 3.2.1.21). Catalysed by beta-glucosidase: K1718_10025.
* Cellodextrin <=> Cellobiose (R11308, EC 3.2.1.4). Catalysed by endoglucanase: K1718_25040.
* Maltose => D-Glucose. Maltose + H2O <=> 2 D-Glucose (R00028, EC 3.2.1.20). Catalysed by alpha-glucosidase: K1718_23560.
* Maltose => D-Glucose + Amylose. Amylose + n D-Glucose <=> n Maltose (R05196, EC 2.4.1.25). Catalysed by 4-alpha-glucanotransferase: malQ.
* Sucrose 6'-phosphate => Sucrose. Sucrose 6'-phosphate + H2O <=> Sucrose + Orthophosphate (R00805, EC 3.1.3.24). Catalysed by sucrose-6-phosphatase: K1718_19985.
* Sucrose => D-Glucose + D-Fructose. Sucrose + H2O <=> D-Fructose + D-Glucose (R00801, EC 3.2.1.20). Catalysed by alpha-glucosidase: K1718_23560.
* D-Fructose => D-Fructose 6-phosphate. ATP + D-Fructose <=> ADP + D-Fructose 6-phosphate (R00760, EC 2.7.1.4). Catalysed by fructokinase: K1718_10750, K1718_17400.
* UDP-glucose => Cellulose. UDP-glucose + Cellulose <=> UDP + Cellulose (R02889, EC 2.4.1.12). Catalysed by cellulose synthase (UDP-forming): bcsA (K1718_00650).
* beta-D-Glucoside => D-Glucose. beta-D-Glucoside + H2O <=> D-Glucose + ROH (R03527, EC 3.2.1.21). Catalysed by beta-glucosidase: K1718_10025.

[Modules complete in this genome]
* Glycogen biosynthesis, glucose-1P => glycogen/starch (M00854)
